Organism: Candidatus Phycorickettsia trachydisci. Proteins placed by automatic annotation (unreviewed entries).

Member: lipid IVA 3-deoxy-D-manno-octulosonic acid transferase (EC 2.4.99.12). Genes: phytr_8880 (A0A2P1P971)
  lipid IVA (E. coli) + CMP-3-deoxy-beta-D-manno-octulosonate = alpha-Kdo-(2->6)-lipid IVA (E. coli) + CMP + H(+) [RHEA:28066]

Pathway: LPS core biosynthesis (bacterial outer membrane biogenesis) in Candidatus Phycorickettsia trachydisci.
